Organism: Malus domestica
Source: MdomesticaCyc enzyme list, placed on PMN pathways by enzyme name (computationally predicted pathway/genome database)

Reactions in order:
1. α-D-glucose 6-phosphate <=> β-D-glucose 6-phosphate (EC 5.1.3.15; spontaneous)
   enzyme: D-glucose 6-phosphate 1-epimerase, encoded by MD02G1144900, MD06G1100000, MD07G1143900, MD09G1230300, MD13G1246400, MD14G1119600, MD15G1259100, MD16G1253800, MD17G1023600, MD17G1229200, MD01G1074800
2. UDP-α-D-glucose + diphosphate <=> α-D-glucopyranose 1-phosphate + UTP + H+ (EC 2.7.7.64, 2.7.7.9)
   no enzyme is linked to this step in the database
3. β-D-fructofuranose 6-phosphate <=> α-D-glucose 6-phosphate (EC 5.3.1.9)
   enzyme: glucose-6-phosphate isomerase, encoded by MD08G1034600, MD08G1194100, MD15G1031400, MD15G1382200
4. D-glucopyranose 6-phosphate <=> α-D-glucopyranose 1-phosphate (EC 5.4.2.2)
   enzyme: phosphoglucomutase, encoded by MD01G1108200, MD01G1192300, MD07G1174200, MD09G1257200, MD12G1100300, MD13G1021000, MD16G1022300, MD16G1023700, MD00G1003800
5. H+ + α-D-glucopyranose 1-phosphate + ATP => ADP-α-D-glucose + diphosphate (EC 2.7.7.27)
   enzyme: glucose-1-phosphate adenylyltransferase, encoded by MD02G1000500, MD05G1014800, MD05G1063400, MD08G1027900, MD09G1133900, MD10G1072000, MD13G1186100, MD15G1023900, MD15G1142300, MD16G1186900, MD17G1122400, MD17G1122900
6. ADP-α-D-glucose + a (1→4)-α-D-glucan => ADP + a (1→4)-α-D-glucan (EC 2.4.1.21)
   enzyme: glycogen synthase, encoded by MD01G1218000, MD05G1289400, MD05G1289600, MD05G1346500, MD05G1346900, MD05G1347400, MD07G1287700, MD09G1052000, MD10G1265500, MD10G1321600, MD10G1321800, MD13G1285500, MD16G1281800, MD00G1130900, MD01G1046500
7. a (1→4)-α-D-glucan => a (1,6)-α-D-glucosyl-(1,4)-α-glucan (EC 2.4.1.18)
   enzyme: 1,4-alpha-glucan branching enzyme, encoded by MD08G1002300, MD11G1212700, MD12G1020600, MD14G1017700
8. n (1,6)-α-D-glucosyl-(1,4)-α-glucan + n H2O => n maltooligosaccharide + n (1,6)-α-D-glucosyl-(1,4)-α-glucan (EC 3.2.1.68)
   enzyme: Isoamylase, encoded by MD03G1268800, MD08G1188900, MD11G1289600, MD13G1236000, MD15G1376800, MD16G1240700, MD16G1240800, MD16G1240900, MD16G1241000
9. n (1,6)-α-D-glucosyl-(1,4)-α-glucan => n amylopectin (location: chloroplast stroma)
   no enzyme is linked to this step in the database
10. ADP-α-D-glucose + n (1→4)-α-D-glucan => ADP + n α-amylose (EC 2.4.1.242)
   no enzyme is linked to this step in the database
   follows step 6
11. n α-amylose => n amylopectin (EC 2.4.1.18)
   no enzyme is linked to this step in the database
12. n amylopectin + α-amylose => n starch
   no enzyme is linked to this step in the database
   follows step 10, 9
13. sucrose + H2O => β-D-fructofuranose + D-glucopyranose (EC 3.2.1.26, 3.2.1.48)
   no enzyme is linked to this step in the database
14. D-glucopyranose + ATP => D-glucopyranose 6-phosphate + ADP + H+ (EC 2.7.1.1, 2.7.1.2)
   enzyme: hexokinase, encoded by MD02G1066500, MD02G1194700, MD03G1170700, MD08G1128700, MD09G1202200, MD11G1188100, MD13G1275200, MD15G1012900, MD15G1197000, MD15G1305100, MD16G1260700, MD17G1183100, MD00G1158000
15. β-D-fructofuranose + ATP => H+ + β-D-fructofuranose 6-phosphate + ADP (EC 2.7.1.4)
   enzyme: fructokinase, encoded by MD01G1193000, MD02G1194700, MD02G1197500, MD03G1170700, MD04G1042400, MD04G1144300, MD04G1144400, MD05G1203500, MD07G1123500, MD09G1262800, MD10G1190800, MD11G1188100, MD12G1158400, MD13G1060100, MD15G1305100, MD15G1307900, MD17G1257700, MD17G1267100, MD00G1004100
   follows step 13

Genes (92): MD02G1144900, MD06G1100000, MD07G1143900, MD09G1230300, MD13G1246400, MD14G1119600, MD15G1259100, MD16G1253800, MD17G1023600, MD17G1229200, MD01G1074800, MD08G1034600, MD08G1194100, MD15G1031400, MD15G1382200, MD01G1108200, MD01G1192300, MD07G1174200, MD09G1257200, MD12G1100300, MD13G1021000, MD16G1022300, MD16G1023700, MD00G1003800, MD02G1000500, MD05G1014800, MD05G1063400, MD08G1027900, MD09G1133900, MD10G1072000, MD13G1186100, MD15G1023900, MD15G1142300, MD16G1186900, MD17G1122400, MD17G1122900, MD01G1218000, MD05G1289400, MD05G1289600, MD05G1346500, MD05G1346900, MD05G1347400, MD07G1287700, MD09G1052000, MD10G1265500, MD10G1321600, MD10G1321800, MD13G1285500, MD16G1281800, MD00G1130900, MD01G1046500, MD08G1002300, MD11G1212700, MD12G1020600, MD14G1017700, MD03G1268800, MD08G1188900, MD11G1289600, MD13G1236000, MD15G1376800, MD16G1240700, MD16G1240800, MD16G1240900, MD16G1241000, MD02G1066500, MD02G1194700, MD03G1170700, MD08G1128700, MD09G1202200, MD11G1188100, MD13G1275200, MD15G1012900, MD15G1197000, MD15G1305100, MD16G1260700, MD17G1183100, MD00G1158000, MD01G1193000, MD02G1197500, MD04G1042400, MD04G1144300, MD04G1144400, MD05G1203500, MD07G1123500, MD09G1262800, MD10G1190800, MD12G1158400, MD13G1060100, MD15G1307900, MD17G1257700, MD17G1267100, MD00G1004100

This is the pathway superpathway of sucrose and starch metabolism I (non-photosynthetic tissue)

Identifier: PWYQT-4466
Sub-pathways: starch biosynthesis; sucrose degradation III (sucrose invertase)
Evidence in the reference record: computational
